Peroxisomal fatty acid beta-oxidation in Pseudocercospora eumusae

Class: Lipid metabolism. Proteins placed by automatic annotation (unreviewed entries).

Member: acyl-CoA oxidase (EC 1.3.3.6). Genes: AC578_6646 (A0A139HG26), AC578_1834 (A0A139HKH8)
  a 2,3-saturated acyl-CoA + O2 = a (2E)-enoyl-CoA + H2O2 [RHEA:38959]
